One subsystem of Path2Models BMID000000141450, a genome-scale metabolic model of Alteromonas sp. (strain SN2): 1 reaction and 1 gene.
The model assigns no subsystems; reactions are grouped by the KEGG pathway of their KEGG reaction, so a group may be only a fragment of its pathway. Arrows are two-way because the pipeline did not curate directions.

- Dimethylallyl diphosphate + polynucleotide <-> diphosphate(3-) + tRNA containing 6-isopentenyladenosine in the intracellular. delta2-isopentenyl-diphosphate:tRNA isopentenyltransferase (EC 2.5.1.75, 2.5.1.8), encoded by miaA.

Subsystem: Zeatin biosynthesis